tRNA modification in Candidatus Comchoanobacter bicostacola Comchoano-1

Genome GCF_024172705.1 (Gammaproteobacteria); 24 of 67 orthologous groups present.

- DusA, tRNA-dihydrouridine synthase (COG0042; EC 1.3.1.91): MMH89_RS02850 (WP_258567942.1, 309 aa)
  (1) 5,6-dihydrouridine(20) in tRNA + NADP(+) = uridine(20) in tRNA + NADPH + H(+). (2) 5,6-dihydrouridine(20) in tRNA + NAD(+) = uridine(20) in tRNA + NADH + H(+)
- MiaA, tRNA A37 N6-isopentenylltransferase MiaA (COG0324; EC 2.5.1.75): MMH89_RS02115 (WP_258568730.1, 306 aa)
  adenosine(37) in tRNA + dimethylallyl diphosphate = N(6)-dimethylallyladenosine(37) in tRNA + diphosphate
- TsaB, tRNA A37 threonylcarbamoyladenosine modification protein TsaB (COG1214): MMH89_RS01985 (WP_258568705.1, 180 aa)
- TsaC, tRNA A37 threonylcarbamoyladenosine synthetase subunit TsaC/SUA5/YrdC (COG0009; EC 2.7.7.87): MMH89_RS00950 (WP_258568515.1, 175 aa)
  L-threonine + hydrogencarbonate + ATP = L-threonylcarbamoyladenylate + diphosphate + H2O
- TsaD, tRNA A37 threonylcarbamoyltransferase TsaD (COG0533; EC 2.3.1.234): MMH89_RS01905 (WP_258568690.1, 331 aa)
  L-threonylcarbamoyladenylate + adenosine(37) in tRNA = N(6)-L-threonylcarbamoyladenosine(37) in tRNA + AMP + H(+)
- TsaE, tRNA A37 threonylcarbamoyladenosine biosynthesis protein TsaE (COG0802): MMH89_RS02220 (WP_258568750.1, 135 aa)
- TrmB, tRNA G46 N7-methylase TrmB (COG0220; EC 2.1.1.33): MMH89_RS01210 (WP_258568559.1, 209 aa)
  guanosine(46) in tRNA + S-adenosyl-L-methionine = N(7)-methylguanosine(46) in tRNA + S-adenosyl-L-homocysteine
- TrmD, tRNA G37 N-methylase TrmD (COG0336; EC 2.1.1.228): MMH89_RS03355 (WP_258568040.1, 239 aa)
  guanosine(37) in tRNA + S-adenosyl-L-methionine = N(1)-methylguanosine(37) in tRNA + S-adenosyl-L-homocysteine + H(+)
- MnmA, tRNA U34 2-thiouridine synthase MnmA/TrmU, contains the PP-loop ATPase domain (COG0482; EC 2.8.1.13): MMH89_RS02885 (WP_258567949.1, 355 aa)
  S-sulfanyl-L-cysteinyl-[protein] + uridine(34) in tRNA + AH2 + ATP = 2-thiouridine(34) in tRNA + L-cysteinyl-[protein] + A + AMP + diphosphate + H(+)
- MnmE, tRNA U34 5-carboxymethylaminomethyl modifying GTPase MnmE/TrmE (COG0486): MMH89_RS00030 (WP_258568339.1, 428 aa)
- MnmG, tRNA U34 5-carboxymethylaminomethyl modifying enzyme MnmG/GidA (COG0445): MMH89_RS00040 (WP_258568341.1, 603 aa)
- PcnB, tRNA nucleotidyltransferase/poly(A) polymerase (COG0617; EC 2.7.7.72): MMH89_RS04250 (WP_258568207.1, 404 aa), MMH89_RS04915 (WP_309477195.1, 354 aa)
  a tRNA precursor + 2 CTP + ATP = a tRNA with a 3' CCA end + 3 diphosphate
- SpoU, tRNA G18 (ribose-2'-O)-methylase SpoU (COG0566; EC 2.1.1.34): MMH89_RS01440 (WP_258568602.1, 231 aa)
  guanosine(18) in tRNA + S-adenosyl-L-methionine = 2'-O-methylguanosine(18) in tRNA + S-adenosyl-L-homocysteine + H(+)
- TadA, tRNA(Arg) A34 adenosine deaminase TadA (COG0590; EC 3.5.4.33): MMH89_RS03850 (WP_309477192.1, 149 aa)
  adenosine(34) in tRNA + H2O + H(+) = inosine(34) in tRNA + NH4(+)
- RluF, tRNA(Tyr)-35 pseudouridylate synthase RluF (COG1187): MMH89_RS02005 (WP_258568709.1, 237 aa)
- Tgt, Queuine/archaeosine tRNA-ribosyltransferase (COG0343; EC 2.4.2.29): MMH89_RS01675 (WP_309477199.1, 374 aa)
  7-aminomethyl-7-carbaguanine + guanosine(34) in tRNA = 7-aminomethyl-7-carbaguanosine(34) in tRNA + guanine
- TilS, tRNA(Ile)-lysidine synthase TilS/MesJ or tRNA-C32 2-thiocytidine synthase TtcA (COG0037; EC 6.3.4.19;EC 2.8.1.-): MMH89_RS02050 (WP_258568718.1, 397 aa)
  cytidine(34) in tRNA(Ile2) + L-lysine + ATP = lysidine(34) in tRNA(Ile2) + AMP + diphosphate + H(+)
- Trm4, tRNA-C34 or C48 C5-methylase Trm4/Trm9 (COG0144; EC:2.1.1.229;EC 2.1.1.-): MMH89_RS04905 (WP_258568332.1, 410 aa)
  5-(carboxymethyl)uridine(34) in tRNA + S-adenosyl-L-methionine = 5-(2-methoxy-2-oxoethyl)uridine(34) in tRNA + S-adenosyl-L-homocysteine
- Trm7, tRNA-C32/G34 (ribose-2'-O)-methylase Trm7 (COG0293; EC 2.1.1.205): MMH89_RS00515 (WP_258568434.1, 204 aa)
  cytidine(32)/guanosine(34) in tRNA + 2 S-adenosyl-L-methionine = 2'-O-methylcytidine(32)/2'-O-methylguanosine(34) in tRNA + 2 S-adenosyl-L-homocysteine + 2 H(+)
- TrmJ, tRNA-C32,U32 (ribose-2'-O)-methylase TrmJ or a related methyltransferase (COG0565; EC 2.1.1.200): MMH89_RS02745 (WP_258567922.1, 218 aa)
  (1) cytidine(32) in tRNA + S-adenosyl-L-methionine = 2'-O-methylcytidine(32) in tRNA + S-adenosyl-L-homocysteine + H(+). (2) uridine(32) in tRNA + S-adenosyl-L-methionine = 2'-O-methyluridine(32) in tRNA + S-adenosyl-L-homocysteine + H(+)
- CmoM, tRNA-U34 5-carboxymethoxyuridine methylase CmoM (COG2227; EC:2.1.1.-): MMH89_RS03190 (WP_258568007.1, 223 aa)
- TapT, tRNA-U47 aminocarboxypropyltransferase TapT (COG1187; EC:2.5.1.25): MMH89_RS02005 (WP_258568709.1, 237 aa)
  a uridine in tRNA + S-adenosyl-L-methionine = a 3-[(3S)-3-amino-3-carboxypropyl]uridine in tRNA + S-methyl-5'-thioadenosine + H(+)
- TruA, tRNA-U38,U39,U40 pseudouridine synthase TruA (COG0101; EC 5.4.99.12): MMH89_RS01240 (WP_258568565.1, 265 aa)
  uridine(38/39/40) in tRNA = pseudouridine(38/39/40) in tRNA
- TruB, tRNA-U55 pseudouridine synthase TruB (COG0130; EC 5.4.99.25): MMH89_RS01490 (WP_258568612.1, 291 aa)
  uridine(55) in tRNA = pseudouridine(55) in tRNA
Not found in this genome: MiaB (COG0621), MiaE (COG4445), TcdA (COG1179), Bud32 (COG3642), Pcc1 (COG2892), Trm11 (COG1041), MnmC (COG4121), QueA (COG0809), QueC (COG0603), QueD (COG0720), QueE (COG0602), QueFC (COG0780), QueG (COG1600), CCA1 (COG1746), Cgi121 (COG1617), Gcd14 (COG2519), Pus10 (COG1258), SEN2 (COG1676), SelU (COG2603), Tan1 (COG1818), Thg1 (COG4021), TiaS (COG1571), TmcA (COG1444), TmcAL (COG1323), Trl1 (COG5324), Trm5 (COG2520), TrmA (COG2265), TrmFO (COG1206), Dcm (COG0270), CmoB (COG0500), TrmK (COG2384), TrmL (COG0219), TrmN6 (COG4123), TrmO (COG1720), TrmR (COG4122), TrmY (COG1901), Trm1 (COG1867), Trm10 (COG2419), Trm14 (COG0116), TruD (COG0585), Tyw1 (COG0731), Tyw3 (COG1590),  (COG2117)
